Pathway: Phenylalanine metabolism - Marinomonas posidonica
KEGG pathway mpc00360
Organism: Marinomonas posidonica (Prokaryotes > Bacteria > other Gammaproteobacteria > Marinomonas)
Projected from a reference pathway through KEGG orthologs, so not all of it need apply to this organism.
Only part of this genome's gene assignments is listed here.
Class: Metabolism > Amino acid metabolism

Reactions
- 4-Hydroxy-2-oxopentanoate => Acetaldehyde. Acetaldehyde + Pyruvate <=> 4-Hydroxy-2-oxopentanoate (R00750, EC 4.1.3.39). Catalysed by 4-hydroxy 2-oxovalerate aldolase: Mar181_0890.
- Acetaldehyde <=> Acetyl-CoA. Acetaldehyde + CoA + NAD+ <=> Acetyl-CoA + NADH + H+ (R00228, EC 1.2.1.10). Catalysed by acetaldehyde dehydrogenase: Mar181_0889.
- Phenylpyruvate <=> L-Phenylalanine. L-Phenylalanine + 2-Oxoglutarate <=> Phenylpyruvate + L-Glutamate (R00694, EC 2.6.1.1). Catalysed by aspartate aminotransferase: Mar181_2769.
- 2-Phenylacetamide => Phenylacetic acid. 2-Phenylacetamide + H2O <=> Phenylacetic acid + Ammonia (R02540, EC 3.5.1.4). Catalysed by amidase: Mar181_3105.
